One subsystem of AGORA2 Capnocytophaga ochracea str Holt 25, a genome-scale metabolic model of Capnocytophaga ochracea str Holt 25, version 2.01: 9 reactions and 15 genes.

1. arabinose-5-phosphate isomerase, EC 5.3.1.13
   D-ribulose 5-phosphate(2-) <-> D-Arabinose 5-phosphate  (cytosol)
   Genes: HMPREF1319_RS10150

2. L-arabinose isomerase, EC 5.3.1.4
   L-arabinose <-> L-Ribulose  (cytosol)
   Genes: WP_002673737.1 or HMPREF1319_RS08395

3. D-Galactono-1,4-lactone hydroxyacylhydrolase
   gamma-D-Galactonolactone + H2O <-> D-Galactonate + H+  (cytosol)
   Genes: WP_002674719.1

4. ATP:D-galacturonate 1-phosphotransferase
   ATP + D-Galacturonate <-> ADP + D-Galacturonate 1-phosphate  (cytosol)
   Genes: WP_002672209.1 or HMPREF1319_RS03220

5. ATP:D-ribulose-5-phosphate 1-phosphotransferase, EC 2.7.1.19
   ATP + D-ribulose 5-phosphate(2-) <-> ADP + H+ + D-Ribulose 1,5-bisphosphate  (cytosol)
   Genes: HMPREF1319_RS07695

6. L-ribulose-5-phosphate 3-epimerase, EC 5.1.3.22, 5.-.-.-
   L-Ribulose 5-phosphate <-> L-Xylulose 5-phosphate  (cytosol)
   Genes: 1125719.3.1553_38.peg

7. L-ribulose-phosphate 4-epimerase, EC 5.1.3.4
   L-Ribulose 5-phosphate <-> D-xylulose 5-phosphate(2-)  (cytosol)
   Genes: HMPREF1319_RS07005 or WP_002672367.1

8. UDPglucoseNAD+ oxidoreductase, EC 1.1.1.22
   H2O + 2 NAD+ + UDPglucose <-> 3 H+ + 2 NADH + UDP-D-glucuronate  (cytosol)
   Genes: HMPREF1319_RS02450 or WP_002674279.1 or HMPREF1319_RS06680

9. xylose isomerase, EC 5.3.1.5
   aldehydo-D-xylose <-> D-xylulose  (cytosol)
   Genes: HMPREF1319_RS05280 or WP_002674386.1

Subsystem: Pentose and glucuronate interconversions